A KEGG organism pathway
Organism: Thiorhodovibrio winogradskyi (Prokaryotes > Bacteria > other Gammaproteobacteria > Thiorhodovibrio)
Genes are placed on KEGG's reference pathway by orthology. The organism may not use every step.

Reaction sequence 1:
1. 3-Phospho-D-glycerate => 3-Phosphonooxypyruvate. 3-Phospho-D-glycerate + NAD+ <=> 3-Phosphonooxypyruvate + NADH + H+ (R01513, EC 1.1.1.95). Catalysed by D-3-phosphoglycerate dehydrogenase / 2-oxoglutarate reductase: hprA_1 (Thiowin_00894), serA (Thiowin_02390).
2. 3-Phosphonooxypyruvate => O-Phospho-L-serine. O-Phospho-L-serine + 2-Oxoglutarate <=> 3-Phosphonooxypyruvate + L-Glutamate (R04173, EC 2.6.1.52). Catalysed by phosphoserine aminotransferase: serC_1 (Thiowin_02391), serC_2 (Thiowin_03643).
3. O-Phospho-L-serine => L-Serine. O-Phospho-L-serine + H2O <=> L-Serine + Orthophosphate (R00582, EC 3.1.3.3). Catalysed by phosphoserine phosphatase: serB_2 (Thiowin_02612).

Reaction sequence 2 (genes listed for only part of it):
1. Formaldehyde => Glycerone. Reaction R01440. No gene is listed for this step.
2. Glycerone => Glycerone phosphate. Reaction R01011. No gene is listed for this step.
3. Glycerone phosphate <=> D-Fructose 1,6-bisphosphate. D-Fructose 1,6-bisphosphate <=> Glycerone phosphate + D-Glyceraldehyde 3-phosphate (R01068, EC 4.1.2.13). Catalysed by fructose-bisphosphate aldolase, class II: fbaA (Thiowin_04044).
4. D-Fructose 1,6-bisphosphate => D-Fructose 6-phosphate. D-Fructose 1,6-bisphosphate + H2O <=> D-Fructose 6-phosphate + Orthophosphate (R00762, EC 3.1.3.11). Catalysed by fructose-1,6-bisphosphatase I: fbp (Thiowin_04261).

Further reactions:
  Glycine => L-Serine. 5,10-Methylenetetrahydrofolate + Glycine + H2O <=> Tetrahydrofolate + L-Serine (R00945, EC 2.1.2.1). Catalysed by glycine hydroxymethyltransferase: glyA2 (Thiowin_02205).
  Hydroxypyruvate => D-Glycerate. D-Glycerate + NAD+ <=> Hydroxypyruvate + NADH + H+ (R01388, EC 1.1.1.29). Catalysed by glycerate dehydrogenase: hprA_3 (Thiowin_04610).
  2-Phospho-D-glycerate <=> Phosphoenolpyruvate. 2-Phospho-D-glycerate <=> Phosphoenolpyruvate + H2O (R00658, EC 4.2.1.11). Catalysed by enolase 1/2/3: eno (Thiowin_01247).
  Phosphoenolpyruvate => Oxaloacetate. Orthophosphate + Oxaloacetate <=> H2O + Phosphoenolpyruvate + CO2 (R00345, EC 4.1.1.31). Catalysed by phosphoenolpyruvate carboxylase: ppc (Thiowin_02645).
  Acetate <=> Acetyl phosphate. ATP + Acetate <=> ADP + Acetyl phosphate (R00315, EC 2.7.2.1). Catalysed by acetate kinase: ackA (Thiowin_03935).
  Acetyl phosphate <=> Acetyl-CoA. Acetyl-CoA + Orthophosphate <=> CoA + Acetyl phosphate (R00230, EC 2.3.1.8). Catalysed by phosphate acetyltransferase: pta (Thiowin_03934).
  Acetate <=> Acetyl-CoA. ATP + Acetate + CoA <=> AMP + Diphosphate + Acetyl-CoA (R00235, EC 6.2.1.1). Catalysed by acetyl-CoA synthetase: acsA_2 (Thiowin_02135).
  D-Fructose 6-phosphate => D-Fructose 1,6-bisphosphate. ATP + D-Fructose 6-phosphate <=> ADP + D-Fructose 1,6-bisphosphate (R00756, EC 2.7.1.11). Catalysed by ATP-dependent phosphofructokinase / diphosphate-dependent phosphofructokinase: pfp (Thiowin_00343).
  L-Serine => 5,10-Methylenetetrahydromethanopterin. L-Serine + 5,6,7,8-Tetrahydromethanopterin <=> 5,10-Methylenetetrahydromethanopterin + Glycine + H2O (R09099, EC 2.1.2.1). Catalysed by glycine hydroxymethyltransferase: glyA2.
  2-Phospho-D-glycerate <=> 3-Phospho-D-glycerate (R01518, EC 5.4.2.12). Catalysed by 2,3-bisphosphoglycerate-independent phosphoglycerate mutase: gpmI (Thiowin_02269).
  Acetyl-CoA => Pyruvate. 2 Reduced ferredoxin + Acetyl-CoA + CO2 + 2 H+ <=> 2 Oxidized ferredoxin + Pyruvate + CoA (R01196, EC 1.2.7.1). Catalysed by pyruvate ferredoxin oxidoreductase beta subunit: porB_2 (Thiowin_01929).
  Pyruvate => Phosphoenolpyruvate. ATP + Pyruvate + H2O <=> AMP + Phosphoenolpyruvate + Orthophosphate (R00199, EC 2.7.9.2). Catalysed by pyruvate, water dikinase: ppsA_1 (Thiowin_03492), ppsA_2 (Thiowin_04722).

Other genes on the map:
  torC_2 (Thiowin_04428): Cytochrome c-type protein TorC [K03532]

Name of this pathway: Methane metabolism - Thiorhodovibrio winogradskyi
KEGG pathway twg00680
Class: Metabolism > Energy metabolism

Modules complete in this genome:
  Serine biosynthesis, glycerate-3P => serine (M00020)
